A KEGG organism pathway
Organism: Phototrophicus methaneseepsis (Prokaryotes > Bacteria > Chloroflexota > Phototrophicus)
Genes are placed on KEGG's reference pathway by orthology. The organism may not use every step.

## Genes
- eno (G4Y79_15575): phosphopyruvate hydratase [K01689; EC 4.2.1.11]
- G4Y79_19700: polyribonucleotide nucleotidyltransferase [K00962; EC 2.7.7.8]
- G4Y79_03650: DEAD/DEAH box helicase [K11927; EC 5.6.2.7]
- G4Y79_01135: ATP-dependent DNA helicase RecQ [K03654; EC 5.6.2.4]
- rho (G4Y79_23905): transcription termination factor Rho [K03628]
- rny (G4Y79_10845): ribonuclease Y [K18682; EC 3.1.-.-]
- G4Y79_11710: ribonuclease J [K12574; EC 3.1.-.-]
- pfkA (G4Y79_19525): 6-phosphofructokinase [K00850; EC 2.7.1.11]
- dnaK (G4Y79_15810): molecular chaperone DnaK [K04043]
- dnaK (G4Y79_19620): molecular chaperone DnaK [K04043]
- groL (G4Y79_22655): chaperonin GroEL [K04077; EC 5.6.1.7]
- ppk1 (G4Y79_05355): polyphosphate kinase 1 [K00937; EC 2.7.4.1]

Name of this pathway: RNA degradation - Phototrophicus methaneseepsis
KEGG pathway pmet03018
Class: Genetic Information Processing > Folding, sorting and degradation

The correct processing, quality control and turnover of cellular RNA molecules are critical to many aspects in the expression of genetic information. In eukaryotes, two major pathways of mRNA decay exist and both pathways are initiated by poly(A) shortening of the mRNA. In the 5' to 3' pathway, this is followed by decapping which then permits the 5' to 3' exonucleolytic degradation of transcripts. In the 3' to 5' pathway, the exosome, a large multisubunit complex, plays a key role. The exosome exists in archaeal cells, too. In bacteria, endoribonuclease E, a key enzyme involved in RNA decay and processing, organizes a protein complex called degradosome. RNase E or R interacts with the phosphate-dependent exoribonuclease polynucleotide phosphorylase, DEAD-box helicases, and additional factors in the RNA-degrading complex.
